Glutathione metabolism in Sulfitobacter sediminilitoris

Class: Sulfur metabolism. Proteins placed by automatic annotation (unreviewed entries).

Member: gamma-glutamyltransferase (EC 2.3.2.2); glutathione gamma-glutamate hydrolase (EC 3.4.19.13). Genes: ggt (GV827_16775, A0A6P0CDT0)
  an N-terminal (5-L-glutamyl)-[peptide] + an alpha-amino acid = 5-L-glutamyl amino acid + an N-terminal L-alpha-aminoacyl-[peptide] [RHEA:23904]
  glutathione + H2O = L-cysteinylglycine + L-glutamate [RHEA:28807]
  an S-substituted glutathione + H2O = an S-substituted L-cysteinylglycine + L-glutamate [RHEA:59468]
Member: gamma-glutamyltransferase (EC 2.3.2.2); glutathione gamma-glutamate hydrolase (EC 3.4.19.13). Genes: ggt (GV827_21215, A0A6P0CKC2)
  an N-terminal (5-L-glutamyl)-[peptide] + an alpha-amino acid = 5-L-glutamyl amino acid + an N-terminal L-alpha-aminoacyl-[peptide] [RHEA:23904]
  an S-substituted glutathione + H2O = an S-substituted L-cysteinylglycine + L-glutamate [RHEA:59468]
  glutathione + H2O = L-cysteinylglycine + L-glutamate [RHEA:28807]
